Organism: Algoriphagus sanaruensis. Proteins placed by automatic annotation (unreviewed entries).

Member: dTDP-4-dehydrorhamnose 3,5-epimerase (EC 5.1.3.13). Genes: AO498_02320 (A0A142EJB0)
  dTDP-4-dehydro-6-deoxy-alpha-D-glucose = dTDP-4-dehydro-beta-L-rhamnose [RHEA:16969]
Member: dTDP-4-dehydrorhamnose reductase (EC 1.1.1.133). Genes: AO498_16355 (A0A142ESC1)
  dTDP-beta-L-rhamnose + NADP(+) = dTDP-4-dehydro-beta-L-rhamnose + NADPH + H(+) [RHEA:21796]

Pathway: dTDP-L-rhamnose biosynthesis (carbohydrate biosynthesis) in Algoriphagus sanaruensis.
